Organism: Vaccinium macrocarpon
Source: MapMan bin assignment (PLAZA 5.0)

Genes assigned to this bin (5):
vmacro21857, vmacro04375, vmacro14765, vmacro02747, vmacro01480

MapMan bin: RNA processing > ribonuclease activities > RNA-dependent RNase P complex > component RPP25/POP6 or RPP20/POP7
Identifier: 16.6.3.6
Parent bin: RNA processing > ribonuclease activities > RNA-dependent RNase P complex
